Malonyl-CoA biosynthesis in Nocardia alba

Class: Lipid metabolism. Proteins placed by automatic annotation (unreviewed entries).

Other members. Genes: DFR71_4756 (A0A4R1FSK4)
